Nicotinate and nicotinamide metabolism - Shewanella psychropiezotolerans
KEGG pathway spsh00760
Organism: Shewanella psychropiezotolerans (Prokaryotes > Bacteria > other Gammaproteobacteria > Shewanella)
Projected from a reference pathway through KEGG orthologs, so not all of it need apply to this organism.
Only part of this genome's gene assignments is listed here.
Class: Metabolism > Metabolism of cofactors and vitamins

NAD biosynthesis, aspartate => quinolinate => NAD (module M00115, partly present)
1. L-Aspartate => Iminoaspartate. L-Aspartate + Oxygen <=> Iminoaspartate + Hydrogen peroxide (R00481, EC 1.4.3.16). Catalysed by L-aspartate oxidase: nadB (FM037_21695).
2. Iminoaspartate => Quinolinate. Quinolinate + 2 H2O + Orthophosphate <=> Iminoaspartate + Glycerone phosphate (R04292, EC 2.5.1.72). Catalysed by quinolinate synthase: nadA (FM037_13140).
3. Quinolinate => Nicotinate D-ribonucleotide. Nicotinate D-ribonucleotide + Diphosphate + CO2 <=> Quinolinate + 5-Phospho-alpha-D-ribose 1-diphosphate (R03348, EC 2.4.2.19). Catalysed by nicotinate-nucleotide pyrophosphorylase (carboxylating): nadC (FM037_01720).
4. Nicotinate D-ribonucleotide <=> Deamino-NAD+. Reaction R03005.
5. Deamino-NAD+ => NAD+. ATP + Deamino-NAD+ + Ammonia <=> AMP + Diphosphate + NAD+ (R00189, EC 6.3.1.5). Catalysed by NAD+ synthase: nadE (FM037_11445).

Further reactions
- Succinate semialdehyde => Succinate. Succinate semialdehyde + NAD+ + H2O <=> Succinate + NADH + H+ (R00713, EC 1.2.1.16). Catalysed by succinate-semialdehyde dehydrogenase / glutarate-semialdehyde dehydrogenase: FM037_04180.
- Succinate semialdehyde => Succinate. Succinate semialdehyde + NADP+ + H2O <=> Succinate + NADPH + H+ (R00714, EC 1.2.1.16, 1.2.1.79). Catalysed by succinate-semialdehyde dehydrogenase / glutarate-semialdehyde dehydrogenase: FM037_04180.
- Nicotinate D-ribonucleotide => Nicotinate D-ribonucleoside. Nicotinate D-ribonucleotide + H2O <=> Nicotinate D-ribonucleoside + Orthophosphate (R03346, EC 3.1.3.5). Catalysed by 5'-nucleotidase: FM037_09310; 5'-nucleotidase: FM037_11710; 5'/3'-nucleotidase: surE (FM037_07550), FM037_28290; 5'-nucleotidase / UDP-sugar diphosphatase: FM037_16970, FM037_16975.
- Nicotinate D-ribonucleoside <=> Nicotinate. Nicotinate D-ribonucleoside + Orthophosphate <=> Nicotinate + alpha-D-Ribose 1-phosphate + H+ (R02295, EC 2.4.2.1). Catalysed by purine-nucleoside phosphorylase: xapA (FM037_02025); purine-nucleoside phosphorylase: deoD (FM037_06910), deoD (FM037_07270).
- Deamino-NAD+ => Nicotinate D-ribonucleotide. Deamino-NAD+ + H2O <=> AMP + Nicotinate D-ribonucleotide (R03004, EC 3.6.1.9). Catalysed by nucleoside triphosphate diphosphatase: mazG (FM037_07515).
- NAD+ => Nicotinamide D-ribonucleotide. NAD+ + H2O <=> AMP + Nicotinamide D-ribonucleotide (R00103, EC 3.6.1.9). Catalysed by nucleoside triphosphate diphosphatase: mazG.
- NAD+ => NADP+. ATP + NAD+ <=> ADP + NADP+ (R00104, EC 2.7.1.23). Catalysed by NAD+ kinase: nadK (FM037_20730).
- NAD+ => Nicotinamide. NAD+ + Histone N6-acetyl-L-lysine + H2O <=> Nicotinamide + Histone-L-lysine + O-Acetyl-ADP-ribose + H+ (R10633, EC 2.3.1.286). Catalysed by NAD-dependent protein deacetylase/lipoamidase: cobB (FM037_17745).
- NAD+ => Nicotinamide. NAD+ + Protein N6-acetyl-L-lysine + H2O <=> Nicotinamide + Protein lysine + O-Acetyl-ADP-ribose + H+ (R10634, EC 2.3.1.286). Catalysed by NAD-dependent protein deacetylase/lipoamidase: cobB.
- NAD+ <=> NADP+. NADPH + NAD+ + H+ <=> NADP+ + NADH + H+ (R13176, EC 7.1.1.1). Catalysed by proton-translocating NAD(P)+ transhydrogenase subunit alpha: FM037_11200; proton-translocating NAD(P)+ transhydrogenase subunit beta: pntB (FM037_11205).
- Nicotinamide D-ribonucleotide => Nicotinate D-ribonucleotide. Nicotinamide D-ribonucleotide + H2O <=> Nicotinate D-ribonucleotide + Ammonia (R02322, EC 3.5.1.42). Catalysed by nicotinamide-nucleotide amidase: FM037_01505.
- Nicotinamide D-ribonucleotide => Nicotinamide-beta-riboside. Nicotinamide D-ribonucleotide + H2O <=> Nicotinamide-beta-riboside + Orthophosphate (R02323, EC 3.1.3.5). Catalysed by 5'-nucleotidase: FM037_09310; 5'-nucleotidase: FM037_11710; 5'/3'-nucleotidase: surE, FM037_28290; 5'-nucleotidase / UDP-sugar diphosphatase: FM037_16970, FM037_16975.
- Nicotinamide-beta-riboside <=> Nicotinamide. Nicotinamide-beta-riboside + Orthophosphate <=> Nicotinamide + alpha-D-Ribose 1-phosphate (R02294, EC 2.4.2.1). Catalysed by purine-nucleoside phosphorylase: xapA; purine-nucleoside phosphorylase: deoD.
